Tetrahydrofolate interconversion in Aquibium carbonis

Class: One-carbon metabolism. Proteins placed by automatic annotation (unreviewed entries).

Member: glycine hydroxymethyltransferase (EC 2.1.2.1); D-alanine 2-hydroxymethyltransferase (EC 2.1.2.7). Genes: glyA (EJC49_06040, A0A429Z0Y9)
  (6R)-5,10-methylene-5,6,7,8-tetrahydrofolate + glycine + H2O = (6S)-5,6,7,8-tetrahydrofolate + L-serine [RHEA:15481]
  (6R)-5,10-methylene-5,6,7,8-tetrahydrofolate + D-alanine + H2O = 2-methylserine + (6S)-5,6,7,8-tetrahydrofolate [RHEA:10064]
Member: methylenetetrahydrofolate reductase (NADH) (EC 1.5.1.54); methylenetetrahydrofolate reductase [NAD(P)H] (EC 1.5.1.20). Genes: metF (EJC49_20335, A0A429YSM3)
  (6S)-5-methyl-5,6,7,8-tetrahydrofolate + NAD(+) = (6R)-5,10-methylene-5,6,7,8-tetrahydrofolate + NADH + H(+) [RHEA:19821]
Member: formate--tetrahydrofolate ligase (EC 6.3.4.3). Genes: fhs (EJC49_12255, A0A429YX68)
  (6S)-5,6,7,8-tetrahydrofolate + formate + ATP = (6R)-10-formyltetrahydrofolate + ADP + phosphate [RHEA:20221]
Member: methenyltetrahydrofolate cyclohydrolase (EC 3.5.4.9); methylenetetrahydrofolate dehydrogenase (NADP(+)) (EC 1.5.1.5). Genes: folD (EJC49_07315, A0A429Z075)
  (6R)-5,10-methenyltetrahydrofolate + H2O = (6R)-10-formyltetrahydrofolate + H(+) [RHEA:23700]
  (6R)-5,10-methylene-5,6,7,8-tetrahydrofolate + NADP(+) = (6R)-5,10-methenyltetrahydrofolate + NADPH [RHEA:22812]
Other members. Genes: EJC49_15990 (A0A429YVB6)
